EMBL GEMs Sedimenticola thiotaurini SIP G1: Valine, leucine, and isoleucine metabolism
Organism: Sedimenticola thiotaurini SIP G1
20 reactions and 17 genes.
The model file names no subsystems; reactions are grouped by the subsystem or pathway that their identifiers have in BiGG, VMH, KEGG or MetaCyc, so a group may be only a fragment of its pathway.

1. 3-hydroxyisobutyryl-CoA hydrolase (3HBCOAHL), EC 3.1.2.4
   H2O + (S)-3-Hydroxyisobutyryl-CoA -> CoA + H+ + 3-Hydroxy-2-methylpropanoate  (cytosol)
   Genes: WP_046858265.1

2. 3-hydroxyisobutyrate dehydrogenase (HIBDkt), EC 1.1.1.35
   NAD+ + 3-Hydroxy-2-methylpropanoate -> H+ + NADH + (S)-Methylmalonate semialdehyde  (cytosol)

3. Acetolactate synthase (ACLS), EC 2.2.1.6
   H+ + 2 Pyruvate -> (S)-2-Acetolactate + CO2  (cytosol)
   Genes: (WP_046858301.1 and WP_046860945.1) or (WP_046859236.1 and WP_046859237.1)

4. Ketol-acid reductoisomerase (2,3-dihydroxy-3-methylbutanoate) (KARA1), EC 1.1.1.86
   (R)-2,3-Dihydroxy-3-methylbutanoate + NADP+ <-> (S)-2-Acetolactate + H+ + NADPH  (cytosol)
   Genes: WP_046861126.1

5. Acyl CoA dehydrogenase  isobutyryl CoA (ACOADH2), EC 1.3.99.2
   O2 + 2 Isobutyryl-CoA -> 2 H2O + 2 2-Methylprop-2-enoyl-CoA  (cytosol)
   Genes: WP_082117089.1

6. Dihydroxy-acid dehydratase (2,3-dihydroxy-3-methylbutanoate) (DHAD1), EC 4.2.1.9
   (R)-2,3-Dihydroxy-3-methylbutanoate -> 3-Methyl-2-oxobutanoate + H2O  (cytosol)
   Genes: WP_046858523.1 or WP_046860413.1

7. 2-isopropylmalate synthase (IPPS), EC 2.3.3.13
   3-Methyl-2-oxobutanoate + Acetyl-CoA + H2O -> 3-Carboxy-3-hydroxy-4-methylpentanoate + CoA + H+  (cytosol)
   Genes: WP_046858889.1 or WP_046859234.1

8. 2-isopropylmalate hydratase (IPPMIb), EC 4.2.1.33
   2-Isopropylmaleate + H2O <-> 3-Carboxy-3-hydroxy-4-methylpentanoate  (cytosol)
   Genes: WP_046858932.1 or (WP_046858931.1 and WP_046858932.1)

9. Valine dehydrogenase (VALDHr), EC 1.4.1.23, 1.4.1.9
   H2O + NAD+ + L-Valine <-> 3-Methyl-2-oxobutanoate + H+ + NADH + Ammonium  (cytosol)
   Genes: WP_046858883.1

10. Valine transaminase (VALTA), EC 2.6.1.6
   2-Oxoglutarate + L-Valine <-> 3-Methyl-2-oxobutanoate + L-Glutamate  (cytosol)
   Genes: WP_046859793.1

11. Isoleucine transaminase (ILETA), EC 2.6.1.42
   2-Oxoglutarate + L-Isoleucine <-> (S)-3-Methyl-2-oxopentanoate + L-Glutamate  (cytosol)
   Genes: WP_046859793.1

12. Leucine transaminase (irreversible) (LEUTAi), EC 2.6.1.67
   4-Methyl-2-oxopentanoate + L-Glutamate -> 2-Oxoglutarate + L-Leucine  (cytosol)
   Genes: WP_046859793.1

13. L leucine dehydrogenase (LLEUDr), EC 1.4.1.9
   H2O + L-Leucine + NAD+ <-> 4-Methyl-2-oxopentanoate + H+ + NADH + Ammonium  (cytosol)
   Genes: WP_046858883.1

14. 3-isopropylmalate dehydrogenase (IPMD), EC 1.1.1.85
   3-Carboxy-2-hydroxy-4-methylpentanoate + NAD+ -> 3-Carboxy-4-methyl-2-oxopentanoate + H+ + NADH  (cytosol)
   Genes: WP_046858930.1

15. 2-Oxo-4-methyl-3-carboxypentanoate decarboxylation (OMCDC), EC 1.1.1.85
   3-Carboxy-4-methyl-2-oxopentanoate + H+ -> 4-Methyl-2-oxopentanoate + CO2  (cytosol)
   Genes: none (spontaneous)

16. 3-isopropylmalate dehydratase (IPPMIa), EC 4.2.1.33
   3-Carboxy-2-hydroxy-4-methylpentanoate <-> 2-Isopropylmaleate + H2O  (cytosol)
   Genes: WP_046858932.1 or (WP_046858931.1 and WP_046858932.1)

17. L-threonine deaminase (THRD_L), EC 4.3.1.19
   L-Threonine -> 2-Oxobutanoate + Ammonium  (cytosol)
   Genes: WP_046860202.1

18. 2-aceto-2-hydroxybutanoate synthase (ACHBS), EC 2.2.1.6
   2-Oxobutanoate + H+ + Pyruvate -> (S)-2-Aceto-2-hydroxybutanoate + CO2  (cytosol)
   Genes: (WP_046858301.1 and WP_046860945.1) or (WP_046859236.1 and WP_046859237.1)

19. Ketol-acid reductoisomerase (2-Acetolactate) (KARA2), EC 1.1.1.86
   (S)-2-Aceto-2-hydroxybutanoate + H+ + NADPH <-> (R)-2,3-Dihydroxy-3-methylpentanoate + NADP+  (cytosol)
   Genes: WP_046861126.1

20. Dihydroxy-acid dehydratase (2,3-dihydroxy-3-methylpentanoate) (DHAD2), EC 4.2.1.9
   (R)-2,3-Dihydroxy-3-methylpentanoate -> (S)-3-Methyl-2-oxopentanoate + H2O  (cytosol)
   Genes: WP_046858523.1 or WP_046860413.1

Genes: WP_046858265.1, WP_046858301.1, WP_046860945.1, WP_046859236.1, WP_046859237.1, WP_082117089.1, WP_046858523.1, WP_046860413.1, WP_046859793.1, WP_046858930.1, WP_046858932.1, WP_046858931.1, WP_046858889.1, WP_046859234.1, WP_046861126.1, WP_046858883.1, WP_046860202.1